# Two-component system - Arcanobacterium wilhelmae
KEGG pathway awl02020
Organism: Arcanobacterium wilhelmae (Prokaryotes > Bacteria > Actinomycetota > Arcanobacterium)
Derived from the reference map by orthology, which does not show that the pathway is active here.
Class: Environmental Information Processing > Signal transduction

[Interactions and regulation (reference wiring, genes placed by orthology)]
  Orthophosphate is linked to P8A24_00980 [senX3] (relation type not given).
  P8A24_00980 [senX3] activates P8A24_00985 [regX3] by phosphorylation.
  P8A24_00985 [regX3] induces expression of pstS and P8A24_00980 [senX3].
  CO is linked to P8A24_03625 [devS] (relation type not given).
  P8A24_03625 [devS] activates P8A24_03595 [devR] by phosphorylation.
  Nitric oxide is linked to P8A24_03625 [devS] (relation type not given).
  mtrB activates mtrA by phosphorylation.
  mtrA induces expression of dnaA.

[Genes]
  P8A24_00980: ATP-binding protein [K07768; EC 2.7.13.3]
  P8A24_00985: response regulator transcription factor [K07776]
  pstS (P8A24_07650): phosphate ABC transporter substrate-binding protein PstS [K02040]
  P8A24_07220: trypsin-like peptidase domain-containing protein [K08372; EC 3.4.21.-]
  mtrB (P8A24_02230): MtrAB system histidine kinase MtrB [K07654; EC 2.7.13.3]
  mtrA (P8A24_02225): MtrAB system response regulator MtrA [K07670]
  dnaA (P8A24_00005): chromosomal replication initiator protein DnaA [K02313]
  P8A24_03235: M15 family metallopeptidase [K07260; EC 3.4.17.14]
  P8A24_03625: GAF domain-containing protein [K07682; EC 2.7.13.3]
  P8A24_03595: response regulator transcription factor [K07695]
  P8A24_08715: AAA family ATPase [K02282]
  P8A24_00850: TadA family conjugal transfer-associated ATPase [K02283; EC 7.4.2.8]
  P8A24_02905: ATPase, T2SS/T4P/T4SS family [K02283; EC 7.4.2.8]
  P8A24_08725: CpaF family protein [K02283; EC 7.4.2.8]
  P8A24_02910: type II secretion system F family protein [K12510]
  P8A24_08730: type II secretion system F family protein [K12510]
  P8A24_08735: type II secretion system F family protein [K12511]
  glnA (P8A24_05330): type I glutamate--ammonia ligase [K01915; EC 6.3.1.2]
  P8A24_05345: glutamine synthetase family protein [K01915; EC 6.3.1.2]
  P8A24_00825: Crp/Fnr family transcriptional regulator [K10914]
  P8A24_03645: cytochrome ubiquinol oxidase subunit I [K00425; EC 7.1.1.7]
  cydB (P8A24_03640): cytochrome d ubiquinol oxidase subunit II [K00426; EC 7.1.1.7]
  P8A24_00460: low molecular weight phosphotyrosine protein phosphatase [K25307; EC 3.1.3.48]
  wecB (P8A24_04005): UDP-N-acetylglucosamine 2-epimerase (non-hydrolyzing) [K01791; EC 5.1.3.14]
  wecC (P8A24_04010): UDP-N-acetyl-D-mannosamine dehydrogenase [K02472; EC 1.1.1.336]
